Polyunsaturated fatty acid biosynthesis in Pipistrellus kuhlii

Class: Lipid metabolism. Proteins placed by automatic annotation (unreviewed entries).

Member: very-long-chain 3-oxoacyl-CoA synthase (EC 2.3.1.199). Genes: ELOVL3 (mPipKuh1_004374, A0A7J7VAU9), ELOVL2 (mPipKuh1_004373, A0A7J8A5P7)
  a very-long-chain acyl-CoA + malonyl-CoA + H(+) = a very-long-chain 3-oxoacyl-CoA + CO2 + CoA [RHEA:32727]
Member: very-long-chain 3-oxoacyl-CoA synthase (EC 2.3.1.199). Genes: ELOVL5 (mPipKuh1_004376, A0A7J7YLT9)
  a very-long-chain acyl-CoA + malonyl-CoA + H(+) = a very-long-chain 3-oxoacyl-CoA + CO2 + CoA [RHEA:32727]
  (5Z,8Z,11Z,14Z)-eicosatetraenoyl-CoA + malonyl-CoA + H(+) = (7Z,10Z,13Z,16Z)-3-oxodocosatetraenoyl-CoA + CO2 + CoA [RHEA:36475]
  (9Z)-octadecenoyl-CoA + malonyl-CoA + H(+) = 3-oxo-(11Z)-eicosenoyl-CoA + CO2 + CoA [RHEA:36511]
  (9Z,12Z)-octadecadienoyl-CoA + malonyl-CoA + H(+) = (11Z,14Z)-3-oxoicosa-11,14-dienoyl-CoA + CO2 + CoA [RHEA:36503]
  (9Z,12Z,15Z)-octadecatrienoyl-CoA + malonyl-CoA + H(+) = (11Z,14Z,17Z)-3-oxoeicosatrienoyl-CoA + CO2 + CoA [RHEA:36523]
  (6Z,9Z,12Z)-octadecatrienoyl-CoA + malonyl-CoA + H(+) = 3-oxo-(8Z,11Z,14Z)-eicosatrienoyl-CoA + CO2 + CoA [RHEA:35379]
  (11Z)-octadecenoyl-CoA + malonyl-CoA + H(+) = 3-oxo-(13Z)-eicosenoyl-CoA + CO2 + CoA [RHEA:39679]
  (9Z)-hexadecenoyl-CoA + malonyl-CoA + H(+) = 3-oxo-(11Z)-octadecenoyl-CoA + CO2 + CoA [RHEA:39675]
  (6Z,9Z,12Z,15Z)-octadecatetraenoyl-CoA + malonyl-CoA + H(+) = 3-oxo-(8Z,11Z,14Z,17Z)-eicosatetraenoyl-CoA + CO2 + CoA [RHEA:35391]
Member: acyl-CoA (8-3)-desaturase (EC 1.14.19.44). Genes: mPipKuh1_004683 (A0A7J7RU29)
  (8Z,11Z,14Z,17Z)-eicosatetraenoyl-CoA + 2 Fe(II)-[cytochrome b5] + O2 + 2 H(+) = (5Z,8Z,11Z,14Z,17Z)-eicosapentaenoyl-CoA + 2 Fe(III)-[cytochrome b5] + 2 H2O [RHEA:46420]
  (8Z,11Z,14Z)-eicosatrienoyl-CoA + 2 Fe(II)-[cytochrome b5] + O2 + 2 H(+) = (5Z,8Z,11Z,14Z)-eicosatetraenoyl-CoA + 2 Fe(III)-[cytochrome b5] + 2 H2O [RHEA:46424]
  (11E)-octadecenoyl-CoA + 2 Fe(II)-[cytochrome b5] + O2 + 2 H(+) = (5Z,11E)-octadecadienoyl-CoA + 2 Fe(III)-[cytochrome b5] + 2 H2O [RHEA:46060]
Member: acyl-CoA 6-desaturase (EC 1.14.19.3). Genes: mPipKuh1_004684 (A0A7J7RTH3)
  (9Z,12Z)-octadecadienoyl-CoA + 2 Fe(II)-[cytochrome b5] + O2 + 2 H(+) = (6Z,9Z,12Z)-octadecatrienoyl-CoA + 2 Fe(III)-[cytochrome b5] + 2 H2O [RHEA:47140]
  (9Z,12Z,15Z)-octadecatrienoyl-CoA + 2 Fe(II)-[cytochrome b5] + O2 + 2 H(+) = (6Z,9Z,12Z,15Z)-octadecatetraenoyl-CoA + 2 Fe(III)-[cytochrome b5] + 2 H2O [RHEA:47144]
  (9Z,12Z,15Z,18Z,21Z)-tetracosapentaenoyl-CoA + 2 Fe(II)-[cytochrome b5] + O2 + 2 H(+) = (6Z,9Z,12Z,15Z,18Z,21Z)-tetracosahexaenoyl-CoA + 2 Fe(III)-[cytochrome b5] + 2 H2O [RHEA:36999]
  (11E)-octadecenoyl-CoA + 2 Fe(II)-[cytochrome b5] + O2 + 2 H(+) = (6Z,11E)-octadecadienoyl-CoA + 2 Fe(III)-[cytochrome b5] + 2 H2O [RHEA:46064]
  (11Z,14Z)-eicosadienoyl-CoA + 2 Fe(II)-[cytochrome b5] + O2 + 2 H(+) = (8Z,11Z,14Z)-eicosatrienoyl-CoA + 2 Fe(III)-[cytochrome b5] + 2 H2O [RHEA:39567]
  (11Z,14Z,17Z)-eicosatrienoyl-CoA + 2 Fe(II)-[cytochrome b5] + O2 + 2 H(+) = (8Z,11Z,14Z,17Z)-eicosatetraenoyl-CoA + 2 Fe(III)-[cytochrome b5] + 2 H2O [RHEA:39571]
Member: acyl-CoA 6-desaturase (EC 1.14.19.3). Genes: mPipKuh1_004684 (A0A7J7RTC3)
  (9Z,12Z,15Z)-octadecatrienoyl-CoA + 2 Fe(II)-[cytochrome b5] + O2 + 2 H(+) = (6Z,9Z,12Z,15Z)-octadecatetraenoyl-CoA + 2 Fe(III)-[cytochrome b5] + 2 H2O [RHEA:47144]
  (9Z,12Z)-octadecadienoyl-CoA + 2 Fe(II)-[cytochrome b5] + O2 + 2 H(+) = (6Z,9Z,12Z)-octadecatrienoyl-CoA + 2 Fe(III)-[cytochrome b5] + 2 H2O [RHEA:47140]
  (11Z,14Z)-eicosadienoyl-CoA + 2 Fe(II)-[cytochrome b5] + O2 + 2 H(+) = (8Z,11Z,14Z)-eicosatrienoyl-CoA + 2 Fe(III)-[cytochrome b5] + 2 H2O [RHEA:39567]
  (11Z,14Z,17Z)-eicosatrienoyl-CoA + 2 Fe(II)-[cytochrome b5] + O2 + 2 H(+) = (8Z,11Z,14Z,17Z)-eicosatetraenoyl-CoA + 2 Fe(III)-[cytochrome b5] + 2 H2O [RHEA:39571]
  (11E)-octadecenoyl-CoA + 2 Fe(II)-[cytochrome b5] + O2 + 2 H(+) = (6Z,11E)-octadecadienoyl-CoA + 2 Fe(III)-[cytochrome b5] + 2 H2O [RHEA:46064]
  (9Z,12Z,15Z,18Z,21Z)-tetracosapentaenoyl-CoA + 2 Fe(II)-[cytochrome b5] + O2 + 2 H(+) = (6Z,9Z,12Z,15Z,18Z,21Z)-tetracosahexaenoyl-CoA + 2 Fe(III)-[cytochrome b5] + 2 H2O [RHEA:36999]
Member: acyl-CoA 6-desaturase (EC 1.14.19.3). Genes: mPipKuh1_004684 (A0A7J7RTY1)
  (9Z,12Z,15Z)-octadecatrienoyl-CoA + 2 Fe(II)-[cytochrome b5] + O2 + 2 H(+) = (6Z,9Z,12Z,15Z)-octadecatetraenoyl-CoA + 2 Fe(III)-[cytochrome b5] + 2 H2O [RHEA:47144]
  (9Z,12Z)-octadecadienoyl-CoA + 2 Fe(II)-[cytochrome b5] + O2 + 2 H(+) = (6Z,9Z,12Z)-octadecatrienoyl-CoA + 2 Fe(III)-[cytochrome b5] + 2 H2O [RHEA:47140]
  (11Z,14Z,17Z)-eicosatrienoyl-CoA + 2 Fe(II)-[cytochrome b5] + O2 + 2 H(+) = (8Z,11Z,14Z,17Z)-eicosatetraenoyl-CoA + 2 Fe(III)-[cytochrome b5] + 2 H2O [RHEA:39571]
  (9Z,12Z,15Z,18Z,21Z)-tetracosapentaenoyl-CoA + 2 Fe(II)-[cytochrome b5] + O2 + 2 H(+) = (6Z,9Z,12Z,15Z,18Z,21Z)-tetracosahexaenoyl-CoA + 2 Fe(III)-[cytochrome b5] + 2 H2O [RHEA:36999]
  (11E)-octadecenoyl-CoA + 2 Fe(II)-[cytochrome b5] + O2 + 2 H(+) = (6Z,11E)-octadecadienoyl-CoA + 2 Fe(III)-[cytochrome b5] + 2 H2O [RHEA:46064]
  (11Z,14Z)-eicosadienoyl-CoA + 2 Fe(II)-[cytochrome b5] + O2 + 2 H(+) = (8Z,11Z,14Z)-eicosatrienoyl-CoA + 2 Fe(III)-[cytochrome b5] + 2 H2O [RHEA:39567]
Other members. Genes: mPipKuh1_004685 (A0A7J7RTF6)
